A KEGG organism pathway
Organism: Aliarcobacter thereius (Prokaryotes > Bacteria > Campylobacterota > Aliarcobacter)
Genes are placed on KEGG's reference pathway by orthology. The organism may not use every step.

Interactions and regulation (reference wiring, genes placed by orthology):
moaD binds thiFII.
moaD activates moaE.
ATH_0832 [iscS] activates thiFII.
ATH_0832 [iscS] activates thiI.
thiI binds thiFIII.
thiS1/thiS2 activates thiFIII.

Genes:
ATH_0832: NifS/IscS family cysteine desulfurase [K04487; EC 2.8.1.7]
mnmA1 (ATH_0379): tRNA U34 2-thiouridylase [K00566; EC 2.8.1.13]
mnmA2 (ATH_0380): tRNA U34 2-thiouridylase [K00566; EC 2.8.1.13]
moaE (ATH_0494): molybdopterin synthase, large subunit [K03635; EC 2.8.1.12]
moaA (ATH_1653): molybdenum cofactor biosynthesis protein A [K03639; EC 4.1.99.22]
moaD (ATH_0493): molybdopterin synthase, small subunit [K03636]
thiFII (ATH_1953): ThiS adenylyltransferase (Rhodanese domain) [K21147; EC 2.7.7.80, 2.7.7.-, 2.8.1.11, 2.8.1.-]
moaC (ATH_0088): molybdenum cofactor biosynthesis protein C [K03637; EC 4.6.1.17]
mogA (ATH_0894): molybdopterin adenylyltransferase [K03831; EC 2.7.7.75]
ATH_1362: molybdopterin adenylyltransferase [K03831; EC 2.7.7.75]
thiI (ATH_1167): tRNA uridine 4-sulfurtransferase [K03151; EC 2.8.1.4]
thiS1 (ATH_0148): thiamine biosynthesis protein [K03154]
thiS2 (ATH_1740): thiamine biosynthesis protein [K03154]
thiFIII (ATH_0149): ThiS adenylyltransferase (ThiS-like domain) [K03148; EC 2.7.7.73]

The pathway described above: Sulfur relay system - Aliarcobacter thereius
KEGG pathway athr04122
Class: Genetic Information Processing > Folding, sorting and degradation
